A KEGG organism pathway
Organism: Aureococcus anophagefferens (Eukaryotes > Protists > Stramenopiles > Pelagophytes)
The steps and any description are KEGG's general ones. This genome's genes are matched to them by orthology.

Reaction sequence 1
1) Pyruvate + Thiamin diphosphate => 2-(alpha-Hydroxyethyl)thiamine diphosphate. Pyruvate + Thiamin diphosphate <=> 2-(alpha-Hydroxyethyl)thiamine diphosphate + CO2 (R00014, EC 1.2.4.1). Catalysed by pyruvate dehydrogenase E1 component subunit alpha: AURANDRAFT_31937, AURANDRAFT_53060; pyruvate dehydrogenase E1 component subunit beta: AURANDRAFT_65618.
2) 2-(alpha-Hydroxyethyl)thiamine diphosphate + Enzyme N6-(lipoyl)lysine <=> [Dihydrolipoyllysine-residue acetyltransferase] S-acetyldihydrolipoyllysine + Thiamin diphosphate (R03270, EC 1.2.4.1). Catalysed by pyruvate dehydrogenase E1 component subunit alpha: AURANDRAFT_31937, AURANDRAFT_53060; pyruvate dehydrogenase E1 component subunit beta: AURANDRAFT_65618.
3) [Dihydrolipoyllysine-residue acetyltransferase] S-acetyldihydrolipoyllysine <=> Acetyl-CoA + Enzyme N6-(dihydrolipoyl)lysine. Acetyl-CoA + Enzyme N6-(dihydrolipoyl)lysine <=> CoA + [Dihydrolipoyllysine-residue acetyltransferase] S-acetyldihydrolipoyllysine (R02569, EC 2.3.1.12). Catalysed by pyruvate dehydrogenase E2 component (dihydrolipoyllysine-residue acetyltransferase): DLA1 (AURANDRAFT_58776).
* Alternative to steps 1-3: Pyruvate => Acetyl-CoA. Pyruvate + CoA + NAD+ <=> Acetyl-CoA + CO2 + NADH + H+ (R00209, EC 1.2.1.104). Catalysed by pyruvate dehydrogenase E1 component subunit alpha: AURANDRAFT_31937, AURANDRAFT_53060; pyruvate dehydrogenase E1 component subunit beta: AURANDRAFT_65618; dihydrolipoyl dehydrogenase: DLD1 (AURANDRAFT_25795), AURANDRAFT_26536; pyruvate dehydrogenase E2 component (dihydrolipoyllysine-residue acetyltransferase): DLA1.
4) Enzyme N6-(dihydrolipoyl)lysine <=> Enzyme N6-(lipoyl)lysine. Enzyme N6-(dihydrolipoyl)lysine + NAD+ <=> Enzyme N6-(lipoyl)lysine + NADH + H+ (R07618, EC 1.8.1.4). Catalysed by dihydrolipoyl dehydrogenase: DLD1, AURANDRAFT_26536.

Reaction sequence 2 (genes listed for only part of it)
1) Acetyl-CoA + Oxaloacetate <=> Citrate. Citrate + CoA <=> Acetyl-CoA + H2O + Oxaloacetate (R00351, EC 2.3.3.1). Catalysed by citrate synthase: AURANDRAFT_37826.
2) Citrate <=> Isocitrate. Reaction R01325 then R01900 or R01324. No gene is listed for this step.
3) Isocitrate => 2-Oxoglutarate. Reaction R01899 then R00268 or R00267 or R00709. No gene is listed for this step.
4) 2-Oxoglutarate + Enzyme N6-(lipoyl)lysine => [Dihydrolipoyllysine-residue succinyltransferase] S-succinyldihydrolipoyllysine. 2-Oxoglutarate + Thiamin diphosphate <=> 3-Carboxy-1-hydroxypropyl-ThPP + CO2 (R00621, EC 1.2.4.2). Catalysed by 2-oxoglutarate dehydrogenase E1 component: AURANDRAFT_37323. Then: 3-Carboxy-1-hydroxypropyl-ThPP + Enzyme N6-(lipoyl)lysine <=> [Dihydrolipoyllysine-residue succinyltransferase] S-succinyldihydrolipoyllysine + Thiamin diphosphate (R03316, EC 1.2.4.2). Catalysed by 2-oxoglutarate dehydrogenase E1 component: AURANDRAFT_37323. Alternatively: 2-Oxoglutarate + Enzyme N6-(lipoyl)lysine <=> [Dihydrolipoyllysine-residue succinyltransferase] S-succinyldihydrolipoyllysine + CO2 (R01700, EC 1.2.4.2). Catalysed by 2-oxoglutarate dehydrogenase E1 component: AURANDRAFT_37323.
5) [Dihydrolipoyllysine-residue succinyltransferase] S-succinyldihydrolipoyllysine <=> Succinyl-CoA + Enzyme N6-(dihydrolipoyl)lysine. Succinyl-CoA + Enzyme N6-(dihydrolipoyl)lysine <=> CoA + [Dihydrolipoyllysine-residue succinyltransferase] S-succinyldihydrolipoyllysine (R02570, EC 2.3.1.61). Catalysed by 2-oxoglutarate dehydrogenase E2 component (dihydrolipoamide succinyltransferase): AURANDRAFT_71782.
6) Enzyme N6-(dihydrolipoyl)lysine <=> Enzyme N6-(lipoyl)lysine. Reaction R07618 (DLD1, AURANDRAFT_26536), as in step 4 of reaction sequence 1.
7) Succinyl-CoA <=> Succinate. GTP + Succinate + CoA <=> GDP + Orthophosphate + Succinyl-CoA (R00432, EC 6.2.1.4). Catalysed by succinyl-CoA synthetase alpha subunit: AURANDRAFT_28269; succinyl-CoA synthetase beta subunit: AURANDRAFT_28673. Alternatively: ITP + Succinate + CoA <=> IDP + Orthophosphate + Succinyl-CoA (R00727, EC 6.2.1.4). Catalysed by succinyl-CoA synthetase alpha subunit: AURANDRAFT_28269; succinyl-CoA synthetase beta subunit: AURANDRAFT_28673.
8) Succinate <=> Fumarate. Quinone + Succinate <=> Hydroquinone + Fumarate (R02164, EC 1.3.5.1). Catalysed by succinate dehydrogenase (ubiquinone) flavoprotein subunit: AURANDRAFT_37947; succinate dehydrogenase (ubiquinone) iron-sulfur subunit: AURANDRAFT_69875.
9) Fumarate <=> (S)-Malate. (S)-Malate <=> Fumarate + H2O (R01082, EC 4.2.1.2). Catalysed by fumarate hydratase, class I: AURANDRAFT_23252; fumarate hydratase, class II: AURANDRAFT_18365, AURANDRAFT_58611.
10) (S)-Malate <=> Oxaloacetate. (S)-Malate + NAD+ <=> Oxaloacetate + NADH + H+ (R00342, EC 1.1.1.37). Catalysed by malate dehydrogenase: AURANDRAFT_60302.

Further reactions
* Acetyl-CoA + Oxaloacetate <=> Citrate. ATP + Citrate + CoA <=> ADP + Orthophosphate + Acetyl-CoA + Oxaloacetate (R00352, EC 2.3.3.8). Catalysed by ATP citrate (pro-S)-lyase: AURANDRAFT_39545, AURANDRAFT_72443.
* Pyruvate => Oxaloacetate. ATP + Pyruvate + HCO3- <=> ADP + Orthophosphate + Oxaloacetate (R00344, EC 6.4.1.1). Catalysed by pyruvate carboxylase: PYC (AURANDRAFT_20291), AURANDRAFT_65502.

This pathway is Citrate cycle (TCA cycle) - Aureococcus anophagefferens.
KEGG pathway aaf00020
Class: Metabolism > Carbohydrate metabolism

Modules complete in this genome
* Pyruvate oxidation, pyruvate => acetyl-CoA (M00307)
